# Solute transport > carrier-mediated transport > MFS-type transporter superfamily > sucrose transporter *(SUC1/2/++)

Organism: Solanum tuberosum
Source: MapMan bin assignment (Mercator4 v7, UniTato)

Genes assigned to this bin (3):
- Soltu.DM.04G031670
- Soltu.DM.05G006180
- Soltu.DM.11G010180

Identifier: 24.2.2.4
Parent bin: Solute transport > carrier-mediated transport > MFS-type transporter superfamily
